L-threonine biosynthesis in Calidifontibacillus erzurumensis

Class: Amino-acid biosynthesis. Proteins placed by automatic annotation (unreviewed entries).

Sub-pathway: L-threonine from L-aspartate
Step 1 of 5: aspartate kinase (EC 2.7.2.4). Genes: HR057_01340 (A0A8J8GEI2), dapG (HR057_05030, A0A8J8KAR4)
  L-aspartate + ATP = 4-phospho-L-aspartate + ADP [RHEA:23776]
Step 2 of 5: aspartate-semialdehyde dehydrogenase (EC 1.2.1.11). Genes: asd (HR057_05035, A0A8J8KDW1)
  L-aspartate 4-semialdehyde + phosphate + NADP(+) = 4-phospho-L-aspartate + NADPH + H(+) [RHEA:24284]
Step 3 of 5: homoserine dehydrogenase (EC 1.1.1.3). Genes: HR057_02550 (A0A8J8GBI5), HR057_08105 (A0A8J8GEK7)
  L-homoserine + NADP(+) = L-aspartate 4-semialdehyde + NADPH + H(+) [RHEA:15761]
Step 4 of 5: homoserine kinase (EC 2.7.1.39). Genes: thrB (HR057_08100, A0A8J8KEE3)
  L-homoserine + ATP = O-phospho-L-homoserine + ADP + H(+) [RHEA:13985]
Step 5 of 5: threonine synthase (EC 4.2.3.1). Genes: HR057_15885 (A0A8J8GGH4)
  O-phospho-L-homoserine + H2O = L-threonine + phosphate [RHEA:10840]
